Organism: Pedobacter chinensis. Proteins placed by automatic annotation (unreviewed entries).

Member: glutathione gamma-glutamate hydrolase (EC 3.4.19.13); gamma-glutamyltransferase (EC 2.3.2.2). Genes: ggt (DU508_19190, A0A369PVB2)
  glutathione + H2O = L-cysteinylglycine + L-glutamate [RHEA:28807]
  an S-substituted glutathione + H2O = an S-substituted L-cysteinylglycine + L-glutamate [RHEA:59468]
  an N-terminal (5-L-glutamyl)-[peptide] + an alpha-amino acid = 5-L-glutamyl amino acid + an N-terminal L-alpha-aminoacyl-[peptide] [RHEA:23904]

Pathway: glutathione metabolism (sulfur metabolism) in Pedobacter chinensis.
